# Exopolysaccharide biosynthesis - Erwinia sorbitola
KEGG pathway erwi00543
Organism: Erwinia sorbitola (Prokaryotes > Bacteria > Enterobacteria > Erwinia)
Derived from the reference map by orthology, which does not show that the pathway is active here.
Class: Metabolism > Glycan biosynthesis and metabolism

[Genes]
* wcaL (GN242_07160): colanic acid biosynthesis glycosyltransferase WcaL [K16703; EC 2.4.-.-]
* wcaK (GN242_07155): colanic acid biosynthesis pyruvyl transferase WcaK [K16710]
* wecA (GN242_07180): UDP-N-acetylglucosamine--undecaprenyl-phosphate N-acetylglucosaminephosphotransferase [K02851; EC 2.7.8.33, 2.7.8.35]
* wecA (GN242_20195): UDP-N-acetylglucosamine--undecaprenyl-phosphate N-acetylglucosaminephosphotransferase [K02851; EC 2.7.8.33, 2.7.8.35]
* rffM (GN242_20150): lipopolysaccharide N-acetylmannosaminouronosyltransferase [K02852; EC 2.4.1.180]
* GN242_20160: TDP-N-acetylfucosamine:lipid II N-acetylfucosaminyltransferase [K12582; EC 2.4.1.325]
* cysE (GN242_20600): serine O-acetyltransferase [K00640; EC 2.3.1.30]
* wbaP (GN242_07110): undecaprenyl-phosphate galactose phosphotransferase WbaP [K16707]
* GN242_07130: glycosyltransferase [K16700; EC 2.4.-.-]
* GN242_07145: glycosyltransferase [K25957]
* GN242_07140: glycosyltransferase [K25958]
* GN242_09730: acyltransferase family protein
